L-threonine biosynthesis in Coniochaeta ligniaria NRRL 30616

Class: Amino-acid biosynthesis. Proteins placed by automatic annotation (unreviewed entries).

Sub-pathway: L-threonine from L-aspartate
Step 2 of 5: aspartate-semialdehyde dehydrogenase (EC 1.2.1.11). Genes: CONLIGDRAFT_574397 (A0A1J7ITE7)
  L-aspartate 4-semialdehyde + phosphate + NADP(+) = 4-phospho-L-aspartate + NADPH + H(+) [RHEA:24284]
Step 3 of 5: homoserine dehydrogenase (EC 1.1.1.3). Genes: CONLIGDRAFT_656947 (A0A1J7IDD1)
  L-homoserine + NADP(+) = L-aspartate 4-semialdehyde + NADPH + H(+) [RHEA:15761]
Step 4 of 5: homoserine kinase (EC 2.7.1.39). Genes: CONLIGDRAFT_664591 (A0A1J7I7W5)
  L-homoserine + ATP = O-phospho-L-homoserine + ADP + H(+) [RHEA:13985]
Step 5 of 5: threonine synthase (EC 4.2.3.1). Genes: CONLIGDRAFT_645478 (A0A1J7II90)
  O-phospho-L-homoserine + H2O = L-threonine + phosphate [RHEA:10840]
